Energy Metabolism in Pseudorhodobacter ferrugineus DSM 5888
Subsystem of EMBL GEMs Pseudorhodobacter ferrugineus DSM 5888, a genome-scale metabolic model of Pseudorhodobacter ferrugineus DSM 5888. It holds 4 reactions and 3 genes.
The model file names no subsystems; reactions are grouped by the subsystem or pathway that their identifiers have in BiGG, VMH, KEGG or MetaCyc, so a group may be only a fragment of its pathway.

1. NADH dehydrogenase
   3 H+ [cytosol] + NADH [cytosol] + Ubiquinone [cytosol] -> NAD+ [cytosol] + 2 H+ [extracellular space] + Ubiquinol [cytosol]
   Genes: WP_022703170.1

2. Cytochrome-c oxidase (2 protons translocated) periplasm, EC 1.9.3.1
   4 H+ [cytosol] + 0.5 O2 [cytosol] + 2 Ferrocytochrome C [cytosol] -> H2O [cytosol] + 2 H+ [periplasm] + 2 Ferricytochrome c [cytosol]

3. Cytochrome b Cytochrome c electron transfer
   Ferrocytochrome c C42H53FeN8O6S2 + Ferricytochrome c <-> Ferricytochrome b + Ferrocytochrome C  (cytosol)
   Genes: WP_033419286.1

4. Cytochrome b Menaquinone oxidoreductase
   Menaquinol 8 [cytosol] + 2 Ferricytochrome b [cytosol] -> Menaquinone 8 [cytosol] + 2 H+ [periplasm] + 2 Ferrocytochrome c C42H53FeN8O6S2 [cytosol]
   Genes: WP_022705114.1

Genes: WP_033419286.1, WP_022705114.1, WP_022703170.1